Polyprenyl Metabolism in Amycolatopsis saalfeldensis DSM 44993
Subsystem of EMBL GEMs Amycolatopsis saalfeldensis DSM 44993, a genome-scale metabolic model of Amycolatopsis saalfeldensis DSM 44993. It holds 5 reactions and 2 genes.
The model file names no subsystems; reactions are grouped by the subsystem or pathway that their identifiers have in BiGG, VMH, KEGG or MetaCyc, so a group may be only a fragment of its pathway.

- Farnesyl diphosphate + 7 Isopentenyl diphosphate => 7 Diphosphate + (E,E,E,E,E,E,E,Z,Z) Decaprenyl diphosphate in the cytosol. DCPDPS, no gene assigned.
- Isopentenyl diphosphate + (E,E,E,E,E,E,E,Z,Z) Decaprenyl diphosphate => Diphosphate + Undecaprenyl diphosphate in the cytosol. UDPDPS2, encoded by WP_091619267.1.
- Farnesyl diphosphate + 7 Isopentenyl diphosphate => 7 Diphosphate + All trans Decaprenyl diphosphate in the cytosol. Decaprenyl synthase (EC 2.5.1.91), no gene assigned.
- Isopentenyl diphosphate + All trans Decaprenyl diphosphate => Diphosphate + Undecaprenyl diphosphate in the cytosol. Undecaprenyl-diphosphate synthase, encoded by WP_091619267.1.
- 2-C-methyl-D-erythritol 2,4-cyclodiphosphate + H+ => 1-hydroxy-2-methyl-2-(E)-butenyl 4-diphosphate + H2O in the cytosol. 2C-methyl-D-erythritol 2,4 cyclodiphosphate dehydratase, encoded by WP_091628191.1.